Pathway: Amino sugar and nucleotide sugar metabolism - Diabrotica virgifera virgifera (western corn rootworm)
KEGG pathway dvv00520
Organism: Diabrotica virgifera virgifera (western corn rootworm) (Eukaryotes > Animals > Insects > Coleoptera)
The steps and any description are KEGG's general ones. This genome's genes are matched to them by orthology.
Class: Metabolism > Glycan biosynthesis and metabolism

## UDP-GlcNAc biosynthesis, eukaryotes, Fru-6P => UDP-GlcNAc (module M00892, complete in this genome)
1) D-Fructose 6-phosphate => D-Glucosamine 6-phosphate. L-Glutamine + D-Fructose 6-phosphate <=> L-Glutamate + D-Glucosamine 6-phosphate (R00768, EC 2.6.1.16). Catalysed by glutamine---fructose-6-phosphate transaminase (isomerizing): 114344106.
2) D-Glucosamine 6-phosphate => N-Acetyl-D-glucosamine 6-phosphate. Acetyl-CoA + D-Glucosamine 6-phosphate <=> CoA + N-Acetyl-D-glucosamine 6-phosphate (R02058, EC 2.3.1.4). Catalysed by glucosamine-phosphate N-acetyltransferase: Gnpnat (114330881).
3) N-Acetyl-D-glucosamine 6-phosphate <=> N-Acetyl-alpha-D-glucosamine 1-phosphate (R08193, EC 5.4.2.3). Catalysed by phosphoacetylglucosamine mutase: nst (114330624).
4) N-Acetyl-alpha-D-glucosamine 1-phosphate => UDP-N-acetyl-alpha-D-glucosamine. UTP + N-Acetyl-alpha-D-glucosamine 1-phosphate <=> Diphosphate + UDP-N-acetyl-alpha-D-glucosamine (R00416, EC 2.7.7.23). Catalysed by UDP-N-acetylglucosamine/UDP-N-acetylgalactosamine diphosphorylase: mmy (114329772), 114343759.

## UDP-Glc biosynthesis, Glc => UDP-Glc (module M00549, complete in this genome)
1) alpha-D-Glucose => alpha-D-Glucose 6-phosphate. ATP + alpha-D-Glucose <=> ADP + alpha-D-Glucose 6-phosphate (R01786, EC 2.7.1.1). Catalysed by hexokinase: 114343821.
2) alpha-D-Glucose 6-phosphate <=> D-Glucose 1-phosphate. D-Glucose 1-phosphate <=> alpha-D-Glucose 6-phosphate (R00959, EC 5.4.2.2). Catalysed by phosphoglucomutase: Pgm1 (126888840); phosphoglucomutase / phosphopentomutase: 126883097.
3) D-Glucose 1-phosphate <=> UDP-glucose. UTP + D-Glucose 1-phosphate <=> Diphosphate + UDP-glucose (R00289, EC 2.7.7.9). Catalysed by UTP--glucose-1-phosphate uridylyltransferase: 126887247.

## GDP-Man biosynthesis, Man => GDP-Man (module M01015, complete in this genome)
1) D-Mannose => D-Mannose 6-phosphate. ATP + D-Mannose <=> ADP + D-Mannose 6-phosphate (R01326, EC 2.7.1.1). Catalysed by hexokinase: 114343821.
2) D-Mannose 6-phosphate <=> D-Mannose 1-phosphate (R01818, EC 5.4.2.8). Catalysed by phosphomannomutase: 114327555.
3) D-Mannose 1-phosphate <=> GDP-mannose. GTP + D-Mannose 1-phosphate <=> Diphosphate + GDP-mannose (R00885, EC 2.7.7.13). Catalysed by mannose-1-phosphate guanylyltransferase: Gmppa (126884215), Gmppb (126890762).

## UDP-Gal biosynthesis, Gal => UDP-Gal (module M00554, complete in this genome)
1) alpha-D-Galactose => alpha-D-Galactose 1-phosphate. ATP + alpha-D-Galactose <=> ADP + alpha-D-Galactose 1-phosphate (R01092, EC 2.7.1.6). Catalysed by galactokinase: 114333158.
2) alpha-D-Galactose 1-phosphate <=> UDP-alpha-D-galactose. UDP-glucose + alpha-D-Galactose 1-phosphate <=> D-Glucose 1-phosphate + UDP-alpha-D-galactose (R00955, EC 2.7.7.12). Catalysed by UDPglucose--hexose-1-phosphate uridylyltransferase: 114330642.

## UDP-Xyl/L-Ara biosynthesis, UDP-Glc => UDP-Xyl => UDP-L-Ala (module M00997, partly present)
1) UDP-glucose => UDP-glucuronate. UDP-glucose + H2O + 2 NAD+ <=> UDP-glucuronate + 2 NADH + 2 H+ (R00286, EC 1.1.1.22). Catalysed by UDPglucose 6-dehydrogenase: 114334291, 114334292.
2) UDP-glucuronate => UDP-D-xylose. UDP-glucuronate <=> UDP-D-xylose + CO2 (R01384, EC 4.1.1.35). Catalysed by UDP-glucuronate decarboxylase: 114327569.
3) UDP-D-xylose <=> UDP-L-arabinose. Reaction R01473. No gene is listed for this step.

## Further reactions
* N-Acetyl-alpha-D-galactosamine 1-phosphate <=> UDP-N-acetyl-D-galactosamine. UTP + N-Acetyl-alpha-D-galactosamine 1-phosphate <=> Diphosphate + UDP-N-acetyl-D-galactosamine (R10183, EC 2.7.7.83). Catalysed by UDP-N-acetylglucosamine/UDP-N-acetylgalactosamine diphosphorylase: mmy, 114343759.
* N-Acetyl-D-glucosamine => N-Acetyl-D-glucosamine 6-phosphate. ATP + N-Acetyl-D-glucosamine <=> ADP + N-Acetyl-D-glucosamine 6-phosphate (R01201, EC 2.7.1.59). Catalysed by N-acetylglucosamine kinase: 114327488.
* D-Fructose 6-phosphate <=> D-Mannose 6-phosphate. D-Mannose 6-phosphate <=> D-Fructose 6-phosphate (R00772, EC 5.3.1.8). Catalysed by mannose-6-phosphate isomerase: Mpi (114335230).
* UDP-glucose <=> UDP-alpha-D-galactose (R00291, EC 5.1.3.2). Catalysed by UDP-glucose 4-epimerase: 114336133.
* D-Glucosamine 6-phosphate => D-Fructose 6-phosphate. D-Glucosamine 6-phosphate + H2O <=> D-Fructose 6-phosphate + Ammonia (R00765, EC 3.5.99.6). Catalysed by glucosamine-6-phosphate deaminase: Oscillin (126885293).
* UDP-N-acetyl-alpha-D-glucosamine => Chitin. UDP-N-acetyl-alpha-D-glucosamine + Chitin <=> UDP + Chitin (R02335, EC 2.4.1.16). Catalysed by chitin synthase: kkv (114327176), Chs2 (114334348).
* Chitin => N-Acetyl-D-glucosamine. Chitin + H2O <=> N-Acetyl-D-glucosamine + Chitin (R01206, EC 3.2.1.14). Catalysed by chitinase: Cht10 (114327407), 114333850, 114333851, 114333852, 114333853, 114334396, 114334397, 114334398, 114334399, 114334845, 114334911, 114338583, 114339190, 126882895, 126882896, 126882897, Cht5 (126883470), Cht7 (126888882), 126891732.
* N-Acetyl-D-glucosamine 6-phosphate => D-Glucosamine 6-phosphate. N-Acetyl-D-glucosamine 6-phosphate + H2O <=> D-Glucosamine 6-phosphate + Acetate (R02059, EC 3.5.1.25). Catalysed by N-acetylglucosamine-6-phosphate deacetylase: 114327705.
* D-Glucosamine => D-Glucosamine 6-phosphate. ATP + D-Glucosamine <=> ADP + D-Glucosamine 6-phosphate (R01961, EC 2.7.1.1). Catalysed by hexokinase: 114343821.
* Chitin => Chitobiose. Chitin + H2O <=> Chitobiose + Chitin (R02334, EC 3.2.1.14). Catalysed by chitinase: Cht10, 114333850, 114333851, 114333852, 114333853, 114334396, 114334397, 114334398, 114334399, 114334845, 114334911, 114338583, 114339190, 126882895, 126882896, 126882897, Cht5, Cht7, 126891732.
* Chitobiose => N-Acetyl-D-glucosamine. Chitobiose + H2O <=> 2 N-Acetyl-D-glucosamine (R00022, EC 3.2.1.52). Catalysed by hexosaminidase: 114329869, 114329988, Hexo1 (126888032), Hexo2 (126890654).
* alpha-D-Glucose 6-phosphate <=> beta-D-Fructose 6-phosphate (R02740, EC 5.3.1.9). Catalysed by glucose-6-phosphate isomerase: 126884044.
* alpha-D-Glucose 6-phosphate <=> D-Fructose 6-phosphate (R13199, EC 5.3.1.9). Catalysed by glucose-6-phosphate isomerase: 126884044.
* D-Fructose => D-Fructose 6-phosphate. ATP + D-Fructose <=> ADP + D-Fructose 6-phosphate (R00760, EC 2.7.1.1). Catalysed by hexokinase: 114343821.
* N-Acetyl-D-galactosamine => N-Acetyl-alpha-D-galactosamine 1-phosphate. N-Acetyl-D-galactosamine + ATP <=> N-Acetyl-alpha-D-galactosamine 1-phosphate + ADP (R08967, EC 2.7.1.157). Catalysed by N-acetylgalactosamine kinase: 114332900.

## Modules complete in this genome
* UDP-Glc biosynthesis, Glc => UDP-Glc (M00549)
* UDP-Gal biosynthesis, Gal => UDP-Gal (M00554)
* UDP-GlcNAc biosynthesis, eukaryotes, Fru-6P => UDP-GlcNAc (M00892)
* UDP-GlcNAc biosynthesis, GlcNAc => UDP-GlcNAc (M01003)
* GDP-Man biosynthesis, Man => GDP-Man (M01015)
* GDP-Man biosynthesis, Fru-6P => GDP-Man (M01000)
